Organism: Marchantia polymorpha
Source: MapMan bin assignment (PLAZA 5.0)

Genes assigned to this bin (2):
- Mapoly0119s0024
- Mapoly0119s0021

MapMan bin: Secondary metabolism > phenolics > flavonoid biosynthesis > chalcones > chalcone synthase activity > regulatory substrate adaptor of SCF ubiquitin ligase (KFB-CHS)
Identifier: 9.2.2.2.1.2
Parent bin: Secondary metabolism > phenolics > flavonoid biosynthesis > chalcones > chalcone synthase activity
